MapMan bin: Solute transport
Species: Ananas comosus
Database: MapMan bin assignment (PLAZA 5.0)
Identifier: 24
Child terms with annotated genes: Solute transport > primary active transport (156); Solute transport > carrier-mediated transport (680); Solute transport > channels (139); Solute transport > porins (16)

Solute transport > primary active transport (156):
Aco000352, Aco000353, Aco000577, Aco001682, Aco002130, Aco003220, Aco003959, Aco003987, Aco004001, Aco004232, Aco004919, Aco005098, Aco005449, Aco005451, Aco005908, Aco006143, Aco006527, Aco006625, Aco006773, Aco006844, Aco006845, Aco007015, Aco007033, Aco007263, Aco007808,
Aco008192, Aco008342, Aco008863, Aco008899, Aco009154, Aco009750, Aco009786, Aco009791, Aco009922, Aco010196, Aco010996, Aco011166, Aco011670, Aco011894, Aco012186, Aco012910, Aco013022, Aco013155, Aco013278, Aco014363, Aco014555, Aco014706, Aco014828, Aco015172, Aco015226,
Aco015532, Aco015743, Aco015773, Aco015855, Aco016496, Aco016500, Aco016941, Aco017326, Aco017569, Aco017858, Aco018567, Aco018608, Aco018622, Aco018675, Aco018951, Aco019507, Aco019592, Aco019823, Aco019952, Aco021246, Aco021666, Aco021924, Aco022110, Aco022213, Aco022750,
Aco023353, Aco023493, Aco023619, Aco023631, Aco024110, Aco025857, Aco027000, Aco027149, Aco027504, Aco027577, Aco027643, Aco027647, Aco027863, Aco027927, Aco028137, Aco028176, Aco029334, Aco030334, Aco030876, Aco030946, LOC109705825, LOC109706905, LOC109707502, LOC109707729, LOC109707742,
LOC109707934, LOC109708141, LOC109708243, LOC109708685, LOC109708745, LOC109708982, LOC109709187, LOC109710064, LOC109710150, LOC109710356, LOC109710409, LOC109710498, LOC109711079, LOC109711429, LOC109711464, LOC109711466, LOC109711620, LOC109712478, LOC109712525, LOC109713950, LOC109714211, LOC109714489, LOC109716319, LOC109716402, LOC109717004,
LOC109717515, LOC109718308, LOC109718345, LOC109719342, LOC109719444, LOC109719452, LOC109720427, LOC109720589, LOC109720908, LOC109721219, LOC109721963, LOC109722267, LOC109722313, LOC109723683, LOC109723902, LOC109724389, LOC109724849, LOC109724931, LOC109724995, LOC109725061, LOC109725147, LOC109725710, LOC109726928, LOC109727054, LOC109727775,
LOC109727902, LOC109727938, LOC109728223, LOC109728794, LOC109728894, LOC109729063

Solute transport > carrier-mediated transport (680):
Aco000075 Aco000206 Aco000244 Aco000269 Aco000270 Aco000275 Aco000295 Aco000438 Aco000444 Aco000479 Aco000561 Aco000612 Aco000686 Aco000734 Aco000792 Aco000969 Aco000987 Aco001011 Aco001103 Aco001197 Aco001257 Aco001258 Aco001259 Aco001322 Aco001363
Aco001394 Aco001487 Aco001889 Aco001941 Aco001955 Aco002028 Aco002080 Aco002275 Aco002435 Aco002444 Aco002600 Aco002620 Aco002630 Aco002812 Aco002898 Aco002910 Aco003000 Aco003005 Aco003065 Aco003069 Aco003126 Aco003176 Aco003343 Aco003350 Aco003465
Aco003469 Aco003704 Aco003780 Aco003786 Aco003899 Aco004003 Aco004051 Aco004052 Aco004104 Aco004135 Aco004252 Aco004289 Aco004290 Aco004321 Aco004425 Aco004542 Aco004577 Aco004588 Aco004691 Aco004824 Aco004960 Aco005009 Aco005176 Aco005293 Aco005379
Aco005442 Aco005710 Aco005764 Aco005767 Aco005793 Aco005808 Aco006031 Aco006076 Aco006155 Aco006156 Aco006192 Aco006247 Aco006346 Aco006347 Aco006407 Aco006434 Aco006563 Aco006570 Aco006603 Aco006627 Aco006809 Aco006817 Aco006867 Aco007085 Aco007145
Aco007359 Aco007397 Aco007400 Aco007460 Aco007480 Aco007552 Aco007726 Aco007794 Aco007894 Aco007912 Aco007981 Aco008109 Aco008175 Aco008222 Aco008223 Aco008305 Aco008356 Aco008379 Aco008414 Aco008441 Aco008470 Aco008491 Aco008583 Aco008802 Aco008837
Aco008895 Aco009014 Aco009063 Aco009126 Aco009166 Aco009181 Aco009205 Aco009281 Aco009368 Aco009424 Aco009648 Aco009740 Aco009809 Aco009919 Aco009960 Aco010201 Aco010227 Aco010241 Aco010249 Aco010290 Aco010398 Aco010408 Aco010424 Aco010484 Aco010492
Aco010493 Aco010708 Aco010728 Aco010739 Aco010775 Aco010898 Aco010957 Aco010983 Aco011016 Aco011069 Aco011111 Aco011119 Aco011134 Aco011141 Aco011226 Aco011229 Aco011230 Aco011231 Aco011264 Aco011285 Aco011298 Aco011314 Aco011322 Aco011411 Aco011621
Aco011795 Aco011923 Aco011939 Aco011988 Aco012081 Aco012111 Aco012188 Aco012247 Aco012264 Aco012403 Aco012506 Aco012601 Aco012627 Aco012663 Aco012668 Aco012684 Aco012699 Aco012723 Aco012869 Aco012934 Aco012966 Aco012967 Aco013044 Aco013144 Aco013262
Aco013388 Aco013547 Aco013587 Aco013674 Aco013747 Aco013799 Aco013981 Aco014002 Aco014065 Aco014143 Aco014265 Aco014337 Aco014350 Aco014376 Aco014530 Aco014753 Aco014914 Aco014956 Aco015079 Aco015097 Aco015177 Aco015195 Aco015217 Aco015218 Aco015219
Aco015264 Aco015281 Aco015309 Aco015367 Aco015378 Aco015392 Aco015555 Aco015601 Aco015877 Aco015888 Aco015925 Aco016022 Aco016031 Aco016036 Aco016039 Aco016187 Aco016222 Aco016267 Aco016336 Aco016508 Aco016583 Aco016703 Aco016854 Aco017005 Aco017009
Aco017042 Aco017096 Aco017097 Aco017242 Aco017280 Aco017386 Aco017438 Aco017491 Aco017494 Aco017604 Aco017683 Aco017716 Aco017717 Aco017755 Aco017786 Aco017866 Aco017944 Aco017959 Aco018154 Aco018163 Aco018327 Aco018511 Aco018521 Aco018540 Aco018778
Aco018815 Aco018829 Aco018844 Aco018918 Aco018924 Aco019044 Aco019086 Aco019098 Aco019511 Aco019696 Aco019806 Aco019855 Aco019942 Aco020084 Aco020089 Aco020398 Aco020542 Aco020617 Aco020724 Aco020771 Aco020891 Aco020897 Aco020898 Aco020935 Aco020971
Aco020973 Aco021011 Aco021129 Aco021163 Aco021166 Aco021272 Aco021276 Aco021330 Aco021475 Aco021493 Aco021637 Aco021825 Aco021840 Aco022142 Aco022173 Aco022414 Aco022583 Aco022810 Aco023200 Aco023202 Aco023600 Aco023705 Aco024025 Aco024150 Aco024200
Aco024262 Aco024297 Aco024411 Aco024651 Aco024698 Aco024920 Aco025059 Aco025061 Aco025233 Aco025394 Aco025743 Aco026088 Aco026216 Aco026436 Aco026532 Aco026583 Aco026737 Aco026799 Aco026824 Aco026982 Aco027167 Aco027168 Aco027398 Aco027635 Aco027661
Aco027864 Aco027972 Aco027981 Aco028105 Aco028377 Aco028378 Aco028659 Aco028726 Aco028869 Aco029036 Aco029123 Aco029280 Aco029670 Aco029793 Aco029835 Aco029923 Aco029951 Aco030309 Aco030677 Aco031019 Aco031160 Aco031207 Aco031369 Aco031414 Aco031815
Aco031822 Aco031884 LOC109703470 LOC109703529 LOC109703619 LOC109703991 LOC109703996 LOC109704522 LOC109704604 LOC109705252 LOC109705804 LOC109706499 LOC109706529 LOC109706549 LOC109706666 LOC109706698 LOC109706811 LOC109706850 LOC109706911 LOC109707169 LOC109707224 LOC109707266 LOC109707269 LOC109707314 LOC109707371
LOC109707373 LOC109707419 LOC109707460 LOC109707478 LOC109707480 LOC109707608 LOC109707624 LOC109707752 LOC109707762 LOC109707777 LOC109707865 LOC109707931 LOC109707936 LOC109708088 LOC109708102 LOC109708117 LOC109708138 LOC109708143 LOC109708173 LOC109708174 LOC109708225 LOC109708268 LOC109708298 LOC109708331 LOC109708359
LOC109708566 LOC109708573 LOC109708611 LOC109708730 LOC109708764 LOC109708818 LOC109709053 LOC109709124 LOC109709180 LOC109709218 LOC109709223 LOC109709226 LOC109709232 LOC109709238 LOC109709303 LOC109709327 LOC109709478 LOC109709492 LOC109709518 LOC109709543 LOC109709560 LOC109709569 LOC109709642 LOC109709682 LOC109709735
LOC109710023 LOC109710082 LOC109710083 LOC109710111 LOC109710144 LOC109710357 LOC109710395 LOC109710404 LOC109710427 LOC109710455 LOC109710495 LOC109710588 LOC109710631 LOC109710652 LOC109710671 LOC109710868 LOC109711055 LOC109711092 LOC109711145 LOC109711208 LOC109711278 LOC109711316 LOC109711481 LOC109711494 LOC109711648
LOC109711693 LOC109711747 LOC109711779 LOC109712095 LOC109712130 LOC109712132 LOC109712208 LOC109712258 LOC109712284 LOC109712417 LOC109712433 LOC109712630 LOC109712663 LOC109712750 LOC109712792 LOC109712854 LOC109712955 LOC109712967 LOC109713099 LOC109713200 LOC109713301 LOC109713319 LOC109713419 LOC109713520 LOC109713722
LOC109713728 LOC109713738 LOC109713856 LOC109713934 LOC109713941 LOC109713946 LOC109714010 LOC109714439 LOC109714863 LOC109715036 LOC109715045 LOC109715046 LOC109715082 LOC109715092 LOC109715369 LOC109715550 LOC109715619 LOC109715636 LOC109715667 LOC109715703 LOC109715868 LOC109715894 LOC109715907 LOC109715947 LOC109715986
LOC109715993 LOC109716264 LOC109716353 LOC109716367 LOC109716537 LOC109716594 LOC109716650 LOC109716724 LOC109716780 LOC109716795 LOC109716894 LOC109717221 LOC109717222 LOC109717375 LOC109717396 LOC109717511 LOC109717674 LOC109717722 LOC109717779 LOC109717931 LOC109718022 LOC109718061 LOC109718112 LOC109718185 LOC109718206
LOC109718312 LOC109718314 LOC109718422 LOC109718670 LOC109718812 LOC109718816 LOC109718822 LOC109718848 LOC109718860 LOC109719034 LOC109719084 LOC109719091 LOC109719093 LOC109719101 LOC109719105 LOC109719152 LOC109719161 LOC109719194 LOC109719207 LOC109719233 LOC109719255 LOC109719272 LOC109719310 LOC109719313 LOC109719346
LOC109719406 LOC109719411 LOC109719427 LOC109719440 LOC109719678 LOC109719819 LOC109719868 LOC109719977 LOC109720147 LOC109720195 LOC109720213 LOC109720304 LOC109720417 LOC109720451 LOC109720465 LOC109720599 LOC109720846 LOC109720885 LOC109721057 LOC109721144 LOC109721176 LOC109721183 LOC109721241 LOC109721273 LOC109721400
LOC109721415 LOC109721617 LOC109721718 LOC109721800 LOC109722160 LOC109722339 LOC109722364 LOC109722417 LOC109722746 LOC109722877 LOC109723015 LOC109723086 LOC109723112 LOC109723131 LOC109723208 LOC109723219 LOC109723244 LOC109723293 LOC109723368 LOC109723549 LOC109723674 LOC109723711 LOC109723713 LOC109723991 LOC109724051
LOC109724426 LOC109724866 LOC109725057 LOC109725114 LOC109725191 LOC109725330 LOC109725351 LOC109725394 LOC109725405 LOC109725542 LOC109725606 LOC109725659 LOC109725673 LOC109725793 LOC109725827 LOC109725869 LOC109725905 LOC109725928 LOC109725979 LOC109726086 LOC109726089 LOC109726154 LOC109726183 LOC109726448 LOC109726469
LOC109726496 LOC109726571 LOC109726972 LOC109726987 LOC109726994 LOC109727066 LOC109727086 LOC109727225 LOC109727361 LOC109727624 LOC109727643 LOC109727669 LOC109727797 LOC109727821 LOC109727853 LOC109727924 LOC109728049 LOC109728295 LOC109728347 LOC109728450 LOC109728592 LOC109728657 LOC109728722 LOC109728758 LOC109728941
LOC109728946 LOC109728966 LOC109729022 LOC109729036 LOC109729076

Solute transport > channels (139):
Aco001106, Aco001730, Aco002112, Aco002355, Aco003216, Aco003856, Aco004213, Aco004217, Aco004297, Aco004963, Aco004977, Aco006063, Aco006204, Aco006683, Aco007151, Aco007511, Aco007539, Aco008011, Aco008408, Aco008455, Aco008925, Aco009320, Aco009667, Aco009722, Aco010700,
Aco010756, Aco010934, Aco011195, Aco011208, Aco011381, Aco011536, Aco011610, Aco011925, Aco011982, Aco011998, Aco012117, Aco012484, Aco012591, Aco012701, Aco012924, Aco013293, Aco013609, Aco013623, Aco014410, Aco014595, Aco014797, Aco015504, Aco015541, Aco016253, Aco016486,
Aco016774, Aco016958, Aco017183, Aco017400, Aco017437, Aco017556, Aco018284, Aco019604, Aco019669, Aco021941, Aco022068, Aco022301, Aco023062, Aco023696, Aco023697, Aco024247, Aco024303, Aco024309, Aco024440, Aco024621, Aco026372, Aco026802, Aco027186, Aco028175, Aco029463,
Aco030863, LOC109703497, LOC109703606, LOC109704008, LOC109704063, LOC109707406, LOC109707585, LOC109707928, LOC109707937, LOC109708051, LOC109708083, LOC109708149, LOC109708179, LOC109708612, LOC109709345, LOC109709410, LOC109709411, LOC109709789, LOC109710565, LOC109710965, LOC109711178, LOC109711319, LOC109711708, LOC109711778, LOC109712709,
LOC109713056, LOC109713634, LOC109713695, LOC109713794, LOC109713956, LOC109714147, LOC109714177, LOC109714253, LOC109714358, LOC109714588, LOC109714813, LOC109715060, LOC109715185, LOC109715477, LOC109715516, LOC109716018, LOC109716098, LOC109716184, LOC109716413, LOC109716480, LOC109716618, LOC109717352, LOC109717422, LOC109717715, LOC109718062,
LOC109718635, LOC109719096, LOC109719363, LOC109721100, LOC109721871, LOC109721874, LOC109722588, LOC109722827, LOC109725013, LOC109725085, LOC109725771, LOC109726085, LOC109726509, LOC109728387

Solute transport > porins (16):
- Aco003429
- Aco011783
- Aco009210
- Aco012344
- LOC109706653 (uncharacterized LOC109706653)
- LOC109703954 (outer envelope pore protein 37, chloroplastic-like)
- Aco022376
- Aco018516
- Aco006849
- Aco013006
- LOC109713876 (UPF0548 protein At2g17695)
- LOC109722611 (mitochondrial outer membrane protein porin 1-like)
- LOC109717701 (mitochondrial outer membrane protein porin 1-like)
- LOC109718955 (mitochondrial outer membrane protein porin 5-like)
- Aco000439
- LOC109709986 (mitochondrial outer membrane protein porin 1-like)
